16S rRNA modification in Geobacter metallireducens GS-15

Genome GCF_000012925.1 (Thermodesulfobacteriota); 10 of 16 orthologous groups present.

- RsmA, 16S rRNA A1518 and A1519 N6-dimethyltransferase RsmA/KsgA/DIM1 (COG0030; EC 2.1.1.182): GMET_RS06565 (WP_004512062.1, 275 aa)
  adenosine(1518)/adenosine(1519) in 16S rRNA + 4 S-adenosyl-L-methionine = N(6)-dimethyladenosine(1518)/N(6)-dimethyladenosine(1519) in 16S rRNA + 4 S-adenosyl-L-homocysteine + 4 H(+)
- RsmB, 16S rRNA C967 or C1407 C5-methylase, RsmB/RsmF family (COG0144; EC 2.1.1.176): GMET_RS00330 (WP_004514190.1, 446 aa)
  cytidine(967) in 16S rRNA + S-adenosyl-L-methionine = 5-methylcytidine(967) in 16S rRNA + S-adenosyl-L-homocysteine + H(+)
- RsmD, 16S rRNA G966 N2-methylase RsmD (COG0742; EC 2.1.1.171): GMET_RS08855 (WP_004513344.1, 188 aa)
  guanosine(966) in 16S rRNA + S-adenosyl-L-methionine = N(2)-methylguanosine(966) in 16S rRNA + S-adenosyl-L-homocysteine + H(+)
- RsmE, 16S rRNA U1498 N3-methylase RsmE (COG1385; EC 2.1.1.193): GMET_RS16975 (WP_004512613.1, 263 aa)
  uridine(1498) in 16S rRNA + S-adenosyl-L-methionine = N(3)-methyluridine(1498) in 16S rRNA + S-adenosyl-L-homocysteine + H(+)
- RsmG, 16S rRNA G527 N7-methylase RsmG (COG0357; EC 2.1.1.170): GMET_RS17850 (WP_004513714.1, 220 aa)
  guanosine(527) in 16S rRNA + S-adenosyl-L-methionine = N(7)-methylguanosine(527) in 16S rRNA + S-adenosyl-L-homocysteine
- RmsH, 16S rRNA C1402 N4-methylase RsmH (COG0275; EC 2.1.1.199): GMET_RS02020 (WP_004512376.1, 313 aa)
  cytidine(1402) in 16S rRNA + S-adenosyl-L-methionine = N(4)-methylcytidine(1402) in 16S rRNA + S-adenosyl-L-homocysteine + H(+)
- RsmI, 16S rRNA C1402 (ribose-2'-O) methylase RsmI (COG0313; EC 2.1.1.198): GMET_RS14360 (WP_004514592.1, 282 aa)
  cytidine(1402) in 16S rRNA + S-adenosyl-L-methionine = 2'-O-methylcytidine(1402) in 16S rRNA + S-adenosyl-L-homocysteine + H(+)
- RimM, 16S rRNA maturation factor RimM (COG0806): GMET_RS14400 (WP_004514600.1, 173 aa)
- RsuA, 16S rRNA U516 or 23S rRNA U2605 pseudouridylate synthase RsuA (COG1187; EC 5.4.99.19): GMET_RS06125 (WP_004512153.1, 258 aa)
  uridine(516) in 16S rRNA = pseudouridine(516) in 16S rRNA
- YbeY, 16S rRNA maturation RNase YbeY (COG0319): GMET_RS11945 (WP_011366044.1, 150 aa)
Not found in this genome: RsmC (COG2813), IMP4 (COG2136), Nop10 (COG2260), Tsr3 (COG2042), GAR1 (COG3277), RlmE (COG0293)
